Pathway: Glycine, serine and threonine metabolism - Staphylococcus schweitzeri
KEGG pathway ssh00260
Organism: Staphylococcus schweitzeri (Prokaryotes > Bacteria > Bacilli > Staphylococcus)
Projected from a reference pathway through KEGG orthologs, so not all of it need apply to this organism.
Class: Metabolism > Amino acid metabolism

Serine is derived from 3-phospho-D-glycerate, an intermediate of glycolysis, and glycine is derived from serine. Threonine is an essential amino acid, which animals cannot synthesize. In bacteria and plants, threonine is derived from aspartate.

Threonine biosynthesis, aspartate => homoserine => threonine (module M00018, complete in this genome)
Step 1: L-Aspartate => 4-Phospho-L-aspartate. ATP + L-Aspartate <=> ADP + 4-Phospho-L-aspartate (R00480, EC 2.7.2.4). Catalysed by aspartate kinase: thrA (NCTC13712_01320), lysC (NCTC13712_01384).
Step 2: 4-Phospho-L-aspartate => L-Aspartate 4-semialdehyde. L-Aspartate 4-semialdehyde + Orthophosphate + NADP+ <=> 4-Phospho-L-aspartate + NADPH + H+ (R02291, EC 1.2.1.11). Catalysed by aspartate-semialdehyde dehydrogenase: asd (NCTC13712_01385).
Step 3: L-Aspartate 4-semialdehyde <=> L-Homoserine. L-Homoserine + NAD+ <=> L-Aspartate 4-semialdehyde + NADH + H+ (R01773, EC 1.1.1.3). Catalysed by homoserine dehydrogenase: hom (NCTC13712_01321). Alternatively: L-Homoserine + NADP+ <=> L-Aspartate 4-semialdehyde + NADPH + H+ (R01775, EC 1.1.1.3). Catalysed by homoserine dehydrogenase: hom.
Step 4: L-Homoserine => O-Phospho-L-homoserine. ATP + L-Homoserine <=> ADP + O-Phospho-L-homoserine (R01771, EC 2.7.1.39). Catalysed by homoserine kinase: thrB (NCTC13712_01323).
Step 5: O-Phospho-L-homoserine => L-Threonine. O-Phospho-L-homoserine + H2O <=> L-Threonine + Orthophosphate (R01466, EC 4.2.3.1). Catalysed by threonine synthase: thrC (NCTC13712_01322).

Betaine biosynthesis, choline => betaine (module M00555, complete in this genome)
Step 1: Choline => Betaine aldehyde. Choline + Acceptor <=> Betaine aldehyde + Reduced acceptor (R01025, EC 1.1.99.1). Catalysed by choline dehydrogenase: betA (NCTC13712_02565).
Step 2: Betaine aldehyde => Betaine. Betaine aldehyde + NAD+ + H2O <=> Betaine + NADH + 2 H+ (R02565, EC 1.2.1.8). Catalysed by betaine-aldehyde dehydrogenase: gbsA (NCTC13712_02566). Alternatively: Betaine aldehyde + NADP+ + H2O <=> Betaine + NADPH + 2 H+ (R02566, EC 1.2.1.8). Catalysed by betaine-aldehyde dehydrogenase: gbsA.

Glycine cleavage system (module M00621, complete in this genome)
Step 1: Glycine + Lipoylprotein <=> [Protein]-S8-aminomethyldihydrolipoyllysine + CO2 (R03425, EC 1.4.4.2). Catalysed by glycine cleavage system P protein (glycine dehydrogenase) subunit 1: gcvPA (NCTC13712_01534); glycine cleavage system P protein (glycine dehydrogenase) subunit 2: gcvPB (NCTC13712_01533).
Step 2: [Protein]-S8-aminomethyldihydrolipoyllysine + Tetrahydrofolate <=> Dihydrolipoylprotein + 5,10-Methylenetetrahydrofolate + Ammonia (R04125, EC 2.1.2.10). Catalysed by glycine cleavage system T protein (aminomethyltransferase): gcvT (NCTC13712_01535).
Step 3: Dihydrolipoylprotein => Lipoylprotein. Dihydrolipoylprotein + NAD+ <=> Lipoylprotein + NADH + H+ (R03815, EC 1.8.1.4). Catalysed by dihydrolipoyl dehydrogenase: pdhD (NCTC13712_01042), NCTC13712_01517.
Step 4: From the substrate of step 2: Glycine + Tetrahydrofolate => Ammonia + 5,10-Methylenetetrahydrofolate. Glycine + Tetrahydrofolate + NAD+ <=> 5,10-Methylenetetrahydrofolate + Ammonia + CO2 + NADH + H+ (R01221, EC 1.4.1.27). Catalysed by glycine cleavage system P protein (glycine dehydrogenase) subunit 1: gcvPA; glycine cleavage system P protein (glycine dehydrogenase) subunit 2: gcvPB; dihydrolipoyl dehydrogenase: pdhD, NCTC13712_01517; glycine cleavage system T protein (aminomethyltransferase): gcvT; glycine cleavage system H protein: gcvH_2 (NCTC13712_00846).

Further reactions
Glycine <=> L-Serine. 5,10-Methylenetetrahydrofolate + Glycine + H2O <=> Tetrahydrofolate + L-Serine (R00945, EC 2.1.2.1). Catalysed by glycine hydroxymethyltransferase: glyA (NCTC13712_02054).
L-Serine => Pyruvate. L-Serine <=> Pyruvate + Ammonia (R00220, EC 4.3.1.17, 4.3.1.19). Catalysed by L-serine dehydratase: sdhA (NCTC13712_02484), sdhB (NCTC13712_02485); threonine dehydratase: tdcB (NCTC13712_01428), ilvA (NCTC13712_01997).
3-Phospho-D-glycerate <=> 3-Phosphonooxypyruvate. 3-Phospho-D-glycerate + NAD+ <=> 3-Phosphonooxypyruvate + NADH + H+ (R01513, EC 1.1.1.95). Catalysed by D-3-phosphoglycerate dehydrogenase / 2-oxoglutarate reductase: serA (NCTC13712_01715).
L-Cystathionine <=> L-Cysteine. L-Cystathionine + H2O <=> L-Cysteine + Ammonia + 2-Oxobutanoate (R01001, EC 4.4.1.1). Catalysed by cystathionine gamma-lyase / homocysteine desulfhydrase: mccB (NCTC13712_00386).
L-Threonine <=> Glycine. L-Threonine <=> Glycine + Acetaldehyde (R00751, EC 4.1.2.48). Catalysed by threonine aldolase: ltaE (NCTC13712_01313).
Glycine <=> L-2-Amino-3-oxobutanoic acid. Acetyl-CoA + Glycine <=> CoA + L-2-Amino-3-oxobutanoic acid (R00371, EC 2.3.1.29). Catalysed by glycine C-acetyltransferase: NCTC13712_00503.
Glycine <=> L-Allothreonine. L-Allothreonine <=> Glycine + Acetaldehyde (R06171, EC 4.1.2.48). Catalysed by threonine aldolase: ltaE.
L-Threonine => 2-Oxobutanoate. L-Threonine <=> 2-Oxobutanoate + Ammonia (R00996, EC 4.3.1.19). Catalysed by threonine dehydratase: tdcB, ilvA.
L-Serine => L-Tryptophan. L-Serine + Indoleglycerol phosphate <=> L-Tryptophan + D-Glyceraldehyde 3-phosphate + H2O (R02722, EC 4.2.1.20). Catalysed by tryptophan synthase alpha chain: trpA (NCTC13712_01366); tryptophan synthase beta chain: trpB (NCTC13712_01365).
D-Glycerate => 2-Phospho-D-glycerate. D-Glycerate + ATP <=> 2-Phospho-D-glycerate + ADP (R08572, EC 2.7.1.165). Catalysed by glycerate 2-kinase: NCTC13712_00707, glxK (NCTC13712_02386).
2-Phospho-D-glycerate <=> 3-Phospho-D-glycerate (R01518, EC 5.4.2.11, 5.4.2.12). Catalysed by 2,3-bisphosphoglycerate-dependent phosphoglycerate mutase: gpmA_1 (NCTC13712_00320), gpmA_2 (NCTC13712_02367); 2,3-bisphosphoglycerate-independent phosphoglycerate mutase: gpmI (NCTC13712_00746).

Compounds on the reference map, across all species
CO2; Ammonia; Pyruvate; Glycine; Glyoxylate; L-Aspartate; L-Serine; L-Tryptophan; L-Cysteine; Tetrahydrofolate; 2-Oxobutanoate; Choline; 5,10-Methylenetetrahydrofolate; Hydroxypyruvate; L-Threonine; 3-Phospho-D-glycerate; Sarcosine; D-Glycerate; L-Homoserine; Creatine; 5-Aminolevulinate; L-Aspartate 4-semialdehyde; Methylglyoxal; Betaine aldehyde; Guanidinoacetate; 2-Phospho-D-glycerate; Betaine; D-Serine; 1,3-Diaminopropane; O-Phospho-L-serine; N,N-Dimethylglycine; O-Phospho-L-homoserine; [Protein]-S8-aminomethyldihydrolipoyllysine; Aminoacetone; Lipoylprotein; L-Cystathionine; Phosphatidylserine; Dihydrolipoylprotein; 4-Phospho-L-aspartate; (R)-1-Aminopropan-2-ol; 3-Phosphonooxypyruvate; L-2,4-Diaminobutanoate; L-2-Amino-3-oxobutanoic acid; L-Allothreonine; Ectoine; N(gamma)-Acetyldiaminobutyrate; 5-Hydroxyectoine; N(alpha)-Acetyl-L-2,4-diaminobutyrate; (2S,3S)-2-Acetamido-3-hydroxy-4-aminobutyrate; 4-Amino-L-allothreonine

Modules complete in this genome
Threonine biosynthesis, aspartate => homoserine => threonine (M00018)
Betaine biosynthesis, choline => betaine (M00555)
Glycine cleavage system (M00621)

Related pathways
Glycolysis / Gluconeogenesis; Citrate cycle (TCA cycle); Purine metabolism; Alanine, aspartate and glutamate metabolism; Cysteine and methionine metabolism; Valine, leucine and isoleucine biosynthesis; Lysine biosynthesis; Arginine and proline metabolism; Cyanoamino acid metabolism; D-Amino acid metabolism; Glycerophospholipid metabolism; Pyruvate metabolism; Glyoxylate and dicarboxylate metabolism; Propanoate metabolism; Methane metabolism; Porphyrin metabolism; Sulfur metabolism
